Pathway: Non-homologous end-joining - Stutzerimonas frequens
KEGG pathway psed03450
Organism: Stutzerimonas frequens (Prokaryotes > Bacteria > other Gammaproteobacteria > Stutzerimonas)
Genes are placed on KEGG's reference pathway by orthology. The organism may not use every step.
Only part of this genome's gene assignments is listed here.
Class: Genetic Information Processing > Replication and repair

[Genes]
DM292_08515: ATP-dependent DNA ligase [K01971; EC 6.5.1.1]
ligD (DM292_08665): DNA ligase D [K01971; EC 6.5.1.1]
